A KEGG organism pathway
Organism: Zonotrichia albicollis (white-throated sparrow) (Eukaryotes > Animals > Birds > Passeriformes)
Genes are placed on KEGG's reference pathway by orthology. The organism may not use every step.

Reactions:
* Nicotinate D-ribonucleotide <=> Deamino-NAD+. ATP + Nicotinate D-ribonucleotide <=> Diphosphate + Deamino-NAD+ (R03005, EC 2.7.7.1, 2.7.7.18). Catalysed by nicotinamide mononucleotide adenylyltransferase: NMNAT2 (102064365), NMNAT3 (102065656), NMNAT1 (102060652).
* Deamino-NAD+ => NAD+. ATP + Deamino-NAD+ + L-Glutamine + H2O <=> AMP + Diphosphate + NAD+ + L-Glutamate (R00257, EC 6.3.5.1). Catalysed by NAD+ synthase (glutamine-hydrolysing): NADSYN1 (102067617).
* Nicotinate D-ribonucleotide <=> Nicotinate. Nicotinate D-ribonucleotide + Diphosphate + ADP + Orthophosphate <=> Nicotinate + 5-Phospho-alpha-D-ribose 1-diphosphate + ATP + H2O + H+ (R01724, EC 6.3.4.21). Catalysed by nicotinate phosphoribosyltransferase: NAPRT (102070576).
* Nicotinate D-ribonucleotide => Nicotinate D-ribonucleoside. Nicotinate D-ribonucleotide + H2O <=> Nicotinate D-ribonucleoside + Orthophosphate (R03346, EC 3.1.3.5). Catalysed by 5'-nucleotidase: 102070592, NT5M (102063772), NT5C2 (102070103), NT5C1A (102062669), NT5C (102074562), NT5C1B (102065572); 5'-nucleotidase: NT5E (102072772).
* Nicotinate D-ribonucleoside <=> Nicotinate. Nicotinate D-ribonucleoside + Orthophosphate <=> Nicotinate + alpha-D-Ribose 1-phosphate + H+ (R02295, EC 2.4.2.1). Catalysed by purine-nucleoside phosphorylase: PNP (102065166).
* Nicotinate D-ribonucleoside => Nicotinate D-ribonucleotide. Nicotinate D-ribonucleotide + ADP <=> Nicotinate D-ribonucleoside + ATP (R03347, EC 2.7.1.173). Catalysed by nicotinamide/nicotinate riboside kinase: NMRK1 (102072196), 102069048, NMRK2 (102060717).
* Deamino-NAD+ => Nicotinate D-ribonucleotide. Deamino-NAD+ + H2O <=> AMP + Nicotinate D-ribonucleotide (R03004, EC 3.6.1.22, 3.6.1.9). Catalysed by ectonucleotide pyrophosphatase/phosphodiesterase family member 1/3: ENPP1 (102065298), ENPP3 (102066618); NAD+ diphosphatase: NUDT12 (102063447), NUDT13 (102074313).
* NAD+ => Nicotinamide. NAD+ + H2O <=> Nicotinamide + ADP-ribose (R00102, EC 3.2.2.6). Catalysed by ADP-ribosyl cyclase 1: CD38 (102065942); ADP-ribosyl cyclase 2: BST1 (102061886); NAD(+) hydrolase SARM1: SARM1 (102064146).
* 1-Methylnicotinamide => N1-Methyl-4-pyridone-5-carboxamide. 1-Methylnicotinamide + Oxygen + H2O <=> N1-Methyl-4-pyridone-5-carboxamide + Hydrogen peroxide + H+ (R04085, EC 1.2.3.1). Catalysed by aldehyde oxidase: AOX1 (102060431).
* 1-Methylnicotinamide => N1-Methyl-2-pyridone-5-carboxamide. 1-Methylnicotinamide + Oxygen + H2O <=> N1-Methyl-2-pyridone-5-carboxamide + Hydrogen peroxide + H+ (R08408, EC 1.2.3.1). Catalysed by aldehyde oxidase: AOX1.
* NAD+ => Nicotinamide D-ribonucleotide. NAD+ + H2O <=> AMP + Nicotinamide D-ribonucleotide (R00103, EC 3.6.1.22, 3.6.1.9). Catalysed by ectonucleotide pyrophosphatase/phosphodiesterase family member 1/3: ENPP1, ENPP3; NAD+ diphosphatase: NUDT12, NUDT13.
* Nicotinamide D-ribonucleotide <=> NAD+. ATP + Nicotinamide D-ribonucleotide <=> Diphosphate + NAD+ (R00137, EC 2.7.7.1, 2.7.7.18). Catalysed by nicotinamide mononucleotide adenylyltransferase: NMNAT2, NMNAT3, NMNAT1.
* NAD+ => NADP+. ATP + NAD+ <=> ADP + NADP+ (R00104, EC 2.7.1.23). Catalysed by NAD+ kinase: NADK2 (102064073), NADK (102065442).
* NADP+ => Nicotinamide. NADP+ + Nicotinate <=> Nicotinamide + Nicotinic acid adenine dinucleotide phosphate (R00119, EC 2.4.99.20). Catalysed by ADP-ribosyl cyclase 1: CD38; ADP-ribosyl cyclase 2: BST1.
* NAD+ => Nicotinamide. NAD+ + Histone N6-acetyl-L-lysine + H2O <=> Nicotinamide + Histone-L-lysine + O-Acetyl-ADP-ribose + H+ (R10633, EC 2.3.1.286). Catalysed by NAD-dependent protein deacetylase sirtuin 1: SIRT1 (102064938); NAD-dependent protein deacetylase sirtuin 2: SIRT2 (102074630); NAD-dependent protein deacetylase sirtuin 3: SIRT3 (102067392); NAD-dependent protein deacetylase/lipoamidase sirtuin 4: SIRT4 (102061114); NAD-dependent protein deacetylase sirtuin 5: SIRT5 (102063577); NAD-dependent protein deacetylase sirtuin 7: SIRT7 (102072159).
* NAD+ => Nicotinamide. NAD+ + Protein N6-acetyl-L-lysine + H2O <=> Nicotinamide + Protein lysine + O-Acetyl-ADP-ribose + H+ (R10634, EC 2.3.1.286). Catalysed by NAD-dependent protein deacetylase sirtuin 1: SIRT1; NAD-dependent protein deacetylase sirtuin 2: SIRT2; NAD-dependent protein deacetylase sirtuin 3: SIRT3; NAD-dependent protein deacetylase/lipoamidase sirtuin 4: SIRT4; NAD-dependent protein deacetylase sirtuin 5: SIRT5; NAD-dependent protein deacetylase sirtuin 7: SIRT7.
* NAD+ <=> NADP+. NADPH + NAD+ + H+ <=> NADP+ + NADH + H+ (R13176, EC 7.1.1.1). Catalysed by proton-translocating NAD(P)+ transhydrogenase: NNT (102060887).
* Nicotinamide D-ribonucleotide <=> Nicotinamide. Nicotinamide D-ribonucleotide + Diphosphate <=> Nicotinamide + 5-Phospho-alpha-D-ribose 1-diphosphate (R01271, EC 2.4.2.12). Catalysed by nicotinamide phosphoribosyltransferase: NAMPT (102067062).
* Nicotinamide D-ribonucleotide => Nicotinamide-beta-riboside. Nicotinamide D-ribonucleotide + H2O <=> Nicotinamide-beta-riboside + Orthophosphate (R02323, EC 3.1.3.5). Catalysed by 5'-nucleotidase: 102070592, NT5M, NT5C2, NT5C1A, NT5C, NT5C1B; 5'-nucleotidase: NT5E.
* Nicotinamide-beta-riboside <=> Nicotinamide. Nicotinamide-beta-riboside + Orthophosphate <=> Nicotinamide + alpha-D-Ribose 1-phosphate (R02294, EC 2.4.2.1). Catalysed by purine-nucleoside phosphorylase: PNP.
* Nicotinamide-beta-riboside => Nicotinamide D-ribonucleotide. ATP + Nicotinamide-beta-riboside <=> ADP + Nicotinamide D-ribonucleotide (R02324, EC 2.7.1.22). Catalysed by nicotinamide/nicotinate riboside kinase: NMRK1, 102069048, NMRK2.

The pathway described above: Nicotinate and nicotinamide metabolism - Zonotrichia albicollis (white-throated sparrow)
KEGG pathway zab00760
Class: Metabolism > Metabolism of cofactors and vitamins
